Urea degradation in Exophiala mesophila

Class: Nitrogen metabolism. Proteins placed by automatic annotation (unreviewed entries).

Sub-pathway: CO(2) and NH(3) from urea (urease route)
Step 1 of 1: urease (EC 3.5.1.5). Genes: PV10_00682 (A0A0D2AD74)
  urea + 2 H2O + H(+) = hydrogencarbonate + 2 NH4(+) [RHEA:20557]
